Amino acid metabolism > biosynthesis > pyruvate family > pyruvate-derived amino acids > acetolactate synthase complex
Brassica rapa, MapMan bin assignment (PLAZA 5.0)

Identifier: 4.1.3.2.1
Parent bin: Amino acid metabolism > biosynthesis > pyruvate family > pyruvate-derived amino acids
Child terms with annotated genes: Amino acid metabolism > biosynthesis > pyruvate family > pyruvate-derived amino acids > acetolactate synthase complex > catalytic subunit (3); Amino acid metabolism > biosynthesis > pyruvate family > pyruvate-derived amino acids > acetolactate synthase complex > regulatory subunit (6)

Amino acid metabolism > biosynthesis > pyruvate family > pyruvate-derived amino acids > acetolactate synthase complex > catalytic subunit (3):
BraA01t02444Z, BraA05t19319Z, BraA06t27129Z

Amino acid metabolism > biosynthesis > pyruvate family > pyruvate-derived amino acids > acetolactate synthase complex > regulatory subunit (6):
BraA04t17967Z, BraA02t05317Z, BraA03t11055Z, BraA04t17966Z, BraA04t17964Z, BraA05t20310Z
